MapMan bin: Coenzyme metabolism > prenylquinone biosynthesis > plastoquinone biosynthesis > homogentisate solanesyltransferase (HST)
Species: Manihot esculenta
Database: MapMan bin assignment (MapMan store resource 540)
Identifier: 7.8.4.1
Parent bin: Coenzyme metabolism > prenylquinone biosynthesis > plastoquinone biosynthesis

Genes assigned to this bin (1):
- LOC110621278 (homogentisate solanesyltransferase, chloroplastic)
